Pathway: Protein export - Corynebacterium pseudogenitalium
KEGG pathway cpsl03060
Organism: Corynebacterium pseudogenitalium (Prokaryotes > Bacteria > Actinomycetota > Corynebacterium)
Projected from a reference pathway through KEGG orthologs, so not all of it need apply to this organism.
Only part of this genome's gene assignments is listed here.
Class: Genetic Information Processing > Folding, sorting and degradation

The protein export is the active transport of proteins from the cytoplasm to the exterior of the cell, or to the periplasmic compartment in Gram-negative bacteria. The sec dependent pathway is the general protein export system that transports newly synthesized proteins into or across the cell membrane. The translocation channel is formed from a conserved trimeric membrane protein complex, called the Sec61/SecY complex. The twin-arginine translocation (Tat) pathway is another protein transport system that transports folded proteins in bacteria, archaea, and chloroplasts. Many Tat systems comprise three functionally different membrane proteins, TatA, TatB, and TatC, but TatA and TatE seem to have overlapping functions, with TatA having by far the more important role.

Genes:
- secA (KBP54_02810): preprotein translocase subunit SecA [K03070; EC 7.4.2.8]
- secA2 (KBP54_05680): preprotein translocase subunit SecA [K03070; EC 7.4.2.8]
- secD (KBP54_06385): preprotein translocase subunit SecD [K03072]
- secE (KBP54_01695): preprotein translocase subunit SecE [K03073]
- secF (KBP54_06380): preprotein translocase subunit SecF [K03074]
- secG (KBP54_06105): preprotein translocase subunit SecG [K03075]
- secY (KBP54_02115): preprotein translocase subunit SecY [K03076]
- lepB (KBP54_07065): signal peptidase I [K03100; EC 3.4.21.89]
- lspA (KBP54_07355): signal peptidase II [K03101; EC 3.4.23.36]
- ffh (KBP54_07100): signal recognition particle subunit SRP54 [K03106; EC 3.6.5.4]
- ftsY (KBP54_07105): fused signal recognition particle receptor [K03110]
- tatA (KBP54_05805): sec-independent protein translocase protein TatA [K03116]
- tatB (KBP54_04560): sec-independent protein translocase protein TatB [K03117]
- tatC (KBP54_05800): sec-independent protein translocase protein TatC [K03118]
- yajC (KBP54_06390): preprotein translocase subunit YajC [K03210]
- yidC (KBP54_10355): YidC/Oxa1 family membrane protein insertase [K03217]
- yidC (KBP54_11165): YidC/Oxa1 family membrane protein insertase [K03217]
